L-tryptophan biosynthesis in Hephaestia caeni

Class: Amino-acid biosynthesis. Proteins placed by automatic annotation (unreviewed entries).

Sub-pathway: L-tryptophan from chorismate
Step 1 of 5: anthranilate synthase (EC 4.1.3.27). Genes: trpE (DFR49_1472, A0A397PBH1)
  chorismate + L-glutamine = anthranilate + pyruvate + L-glutamate + H(+) [RHEA:21732]
Step 2 of 5: anthranilate phosphoribosyltransferase (EC 2.4.2.18). Genes: trpD (DFR49_1475, A0A397PER0)
  N-(5-phospho-beta-D-ribosyl)anthranilate + diphosphate = 5-phospho-alpha-D-ribose 1-diphosphate + anthranilate [RHEA:11768]
Step 3 of 5: phosphoribosylanthranilate isomerase (EC 5.3.1.24). Genes: trpF (DFR49_3925, A0A397NTA0)
  N-(5-phospho-beta-D-ribosyl)anthranilate = 1-(2-carboxyphenylamino)-1-deoxy-D-ribulose 5-phosphate [RHEA:21540]
Step 4 of 5: indole-3-glycerol-phosphate synthase (EC 4.1.1.48). Genes: trpC (DFR49_1476, A0A397PLC4)
  1-(2-carboxyphenylamino)-1-deoxy-D-ribulose 5-phosphate + H(+) = (1S,2R)-1-C-(indol-3-yl)glycerol 3-phosphate + CO2 + H2O [RHEA:23476]
Step 5 of 5: tryptophan synthase (EC 4.2.1.20). Genes: trpB (DFR49_3926, A0A397NGI9), trpA (DFR49_3928, A0A397NSJ3)
  (1S,2R)-1-C-(indol-3-yl)glycerol 3-phosphate + L-serine = D-glyceraldehyde 3-phosphate + L-tryptophan + H2O [RHEA:10532]
